Pentose phosphate pathway in Octadecabacter arcticus 238

Genome GCF_000155735.2 (Alphaproteobacteria); 8 of 8 orthologous groups present.

- Zwf, Glucose-6-phosphate dehydrogenase (COG0364; EC 1.1.1.49): OA238_RS12095 (WP_015495380.1, 484 aa)
- Pgl, 6-phosphogluconolactonase (COG0363; EC 3.1.1.31): OA238_RS12090 (WP_015495379.1, 224 aa)
- Gnd, 6-phosphogluconate dehydrogenase (COG0362; EC 1.1.1.44): OA238_RS18345 (WP_015496334.1, 469 aa)
- Rpe, Ribulose-5-phosphate 3-epimerase (COG0036; EC 5.1.3.1): OA238_RS19235 (WP_015496472.1, 229 aa)
- RpiA, Ribose 5-phosphate isomerase A (COG0120; EC 5.3.1.6): OA238_RS03945 (WP_015494174.1, 262 aa)
- RpiB, Ribose 5-phosphate isomerase B (COG0698; EC 5.3.1.6): OA238_RS23230 (WP_015497100.1, 151 aa)
- TktA, Transketolase (COG0021; EC 2.2.1.1): OA238_RS06490 (WP_044036412.1, 673 aa)
- TalB, Transaldolase (COG0176; EC 2.2.1.2): OA238_RS17630 (WP_015496224.1, 217 aa)
